Path2Models BMID000000140432: Glycerolipid metabolism
Organism: Geobacillus kaustophilus (strain HTA426)
14 reactions and 27 genes.
The model assigns no subsystems; reactions are grouped by the KEGG pathway of their KEGG reaction, so a group may be only a fragment of its pathway. Arrows are two-way because the pipeline did not curate directions.

1. ATP:(R)-glycerate 3-phosphotransferase (MNXR2756_i), EC 2.7.1.31
   H(+) + 3-phospho-D-glycerate + ADP ⇌ D-glycerate + ATP  (intracellular)
   Genes: GK3465 or MetaCyc_GJO7_3578_MONOMER
   KEGG R01514

2. D-Glyceraldehyde:NAD+ oxidoreductase (MNXR2740_i), EC 1.2.1.3
   H2O + D-glyceraldehyde + NAD(+) ⇌ 2 H(+) + NADH(2-) + D-glycerate  (intracellular)
   Genes: GK0199 or GK0374 or GK0730 or GK1411 or GK1966 or GK2772 or GK3198 or MetaCyc_GJO7_2867_MONOMER or MetaCyc_GJO7_3311_MONOMER
   KEGG R01752

3. propane-1,3-diol:NAD+ 1-oxidoreductase (MNXR7174_i), EC 1.1.1.202
   H(+) + NADH(2-) + 3-hydroxypropanal ⇌ propane-1,3-diol + NAD(+)  (intracellular)
   Genes: GK0727 or MetaCyc_GJO7_801_MONOMER
   KEGG R03119

4. triacylglycerol acylhydrolase (MNXR32817_i), EC 3.1.1.3, 3.1.1.34, 3.1.1.79
   H2O + a triacylglycerol ⇌ H(+) + 1,2-diacyl-sn-glycerol + fatty acid anion  (intracellular)
   Genes: GK1986 or MetaCyc_GJO7_2074_MONOMER
   KEGG R01369, R02250

5. 1,2-diacyl-sn-glycerol acylhydrolase (MNXR26420_i), EC 3.1.1.-, 3.1.1.3, 3.1.1.79
   H2O + 1,2-diacyl-sn-glycerol ⇌ H(+) + a monoacylglycerol + fatty acid anion  (intracellular)
   Genes: GK1986
   KEGG R02687, R05209

6. 1-acylglycerol acylhydrolase (MNXR26352_i), EC 3.1.1.23, 3.1.1.79
   H2O + a monoacylglycerol ⇌ H(+) + fatty acid anion + alditol  (intracellular)
   Genes: MetaCyc_GJO7_1913_MONOMER
   KEGG R01351, R07293

7. ATP:glycerol 3-phosphotransferase (MNXR2771_i), EC 2.7.1.30
   H(+) + sn-glycerol 3-phosphate(2-) + ADP ⇌ ATP + alditol  (intracellular)
   Genes: GK1360 or MetaCyc_GJO7_1435_MONOMER
   KEGG R00847

8. sn-glycerol-3-phosphate phosphohydrolase (MNXR2452_i), EC 3.1.3.21
   H2O + sn-glycerol 3-phosphate(2-) ⇌ alditol + phosphate  (intracellular)
   Genes: GK1360
   KEGG R00841

9. ATP:1,2-diacylglycerol 3-phosphotransferase (MNXR1417_i), EC 2.7.1.107
   H(+) + a 1,2-diacylglycerol-3-phosphate + ADP ⇌ ATP + 1,2-diacyl-sn-glycerol  (intracellular)
   Genes: GK2490 or MetaCyc_GJO7_2585_MONOMER
   KEGG R02240

10. 1,2-diacyl-sn-glycerol 3-phosphate phosphohydrolase (MNXR4097_i), EC 3.1.3.4, 3.1.3.81
   1,2-diacyl-sn-glycerol + phosphate ⇌ a 1,2-diacylglycerol-3-phosphate + H2O  (intracellular)
   Genes: GK2490
   KEGG R02239

11. acyl-CoA:1-acyl-sn-glycerol-3-phosphate 2-O-acyltransferase (MNXR7806_i), EC 2.3.1.51
   a 1,2-diacylglycerol-3-phosphate + CoA ⇌ 1-acyl-sn-glycerol 3-phosphate + acyl-CoA  (intracellular)
   Genes: GK2226 or MetaCyc_GJO7_2321_MONOMER
   KEGG R02241

12. acyl-CoA:sn-glycerol-3-phosphate 1-O-acyltransferase (MNXR6027_i), EC 2.3.1.15
   CoA + 1-acyl-sn-glycerol 3-phosphate ⇌ acyl-CoA + sn-glycerol 3-phosphate(2-)  (intracellular)
   Genes: GK1188 or GK1766 or MetaCyc_GJO7_1263_MONOMER or MetaCyc_GJO7_1853_MONOMER
   KEGG R00851

13. acyl-CoA:1,2-diacyl-sn-glycerol O-acyltransferase (MNXR5828_i), EC 2.3.1.20
   CoA + a triacylglycerol ⇌ acyl-CoA + 1,2-diacyl-sn-glycerol  (intracellular)
   Genes: GK1986
   KEGG R02251

14. Digalactosyl-diacylglycerol galactohydrolase (MNXR36039_i), EC 3.2.1.22
   3-[alpha-D-galactosyl-(1->6)-beta-D-galactosyl]-1,2-diacyl-sn-glycerol + H2O ⇌ D-galactopyranose + 1,2-diacyl-3-beta-D-galactosyl-sn-glycerol  (intracellular)
   Genes: GK2152
   KEGG R04470